Organism: Opisthorchis viverrini. Proteins placed by automatic annotation (unreviewed entries).

Other members. Genes: T265_12452 (A0A075A7A2), X801_08522 (A0A1S8WMN8)

Pathway: protein lipoylation via exogenous pathway (protein modification) in Opisthorchis viverrini.
